RNA biosynthesis > transcriptional regulation > transcriptional repression > transcriptional co-repressor (AFP/NINJA)
Oryza sativa ssp. indica, MapMan bin assignment (PLAZA 5.0)

Identifier: 15.5.51.3
Parent bin: RNA biosynthesis > transcriptional regulation > transcriptional repression

Genes assigned to this bin (3):
- OsR498G0511328900.01
- OsR498G0305451600.01
- OsR498G0714715000.01
